Hydrogen sulfide biosynthesis in Andreesenia angusta

Class: Sulfur metabolism. Proteins placed by automatic annotation (unreviewed entries).

Sub-pathway: sulfite from sulfate
Step 2 of 3: adenylyl-sulfate kinase (EC 2.7.1.25). Genes: cysC (EUAN_20720, A0A1S1V4I1)
  adenosine 5'-phosphosulfate + ATP = 3'-phosphoadenylyl sulfate + ADP + H(+) [RHEA:24152]
